γ-glutamyl cycle (plant pathway)

Organism: Zea mays Oh43
Source: MaizeGDB_E2P2_Oh43 E2P2 pathway table (computationally predicted pathway/genome database)

Identifier: PWYQT-4470
Synonyms: glutathione metabolism; GSH metabolism
Pathway class: γ-Glutamyl Cycles
Linked pathways: glutathione -> glutathione biosynthesis
Evidence in the reference record: experimental
References: PMID 16660609, 7937837, 1112810, 18768907

Summary (from the reference record of this pathway):
General background: Glutathione plays many important roles in plants. It helps maintain redox homeostasis, protects against photosynthetically-generated hydrogen peroxide, aids in the sequestration of xenobiotics and heavy metals, participates in cell cycle regulation, and contributes to the amino acid pools [PMID 18768907]. There is evidence that plants and animals share many similar enzymes involved in glutathione metabolism, however, they appear to employ these enzymes differently [PMID 18768907].

About the pathway: This pathway was identified in plants many years after the discovery of the γ-glutamyl cycle pathway. There are a few important differences that distinguish this pathway. First of all, it appears to occur within the cell and may not require the import of compounds from the extracellular space. Second, the γ-glutamyl cyclotransferase(s) in the plant pathway seem to act directly on glutathione, γ-glutamylcysteine, or other γ-glutamyl conjugates, so it does not require the activity of γ-glutamyl transpeptidases [PMID 18768907]. Glutathione is likely to be the primary target of GGC activity in Arabidopsis because γ-glutamylcysteine is present at much lower levels in cells and its concentration does not seem to strongly affect 5OP synthesis [PMID 18768907].

Many of the later steps of the pathway are conserved between the γ-glutamyl cycle variant and this pathway.

First, 5-oxoprolinase (5OPase) produces 5-oxoproline [PMID 18768907]. Similar experiments from other plants also confirm the presence of these enzymatic activities [PMID 7445678] [PMID 16660609] [PMID 11302195]. The final steps to close the cycle are carried out by glutamate-cysteine ligase and glutathione-synthase. The formation of the amide linkage between cysteine and glutamate is catalyzed by the glutamate-cysteine ligase; the reaction has been regarded as rate-limiting step in the formation of glutathione and was characterized in Arabidopsis thaliana [PMID 1112810] [PMID 7937837]. Glutathione synthetase is a physiological dimer and catalyzes the ATP-dependent conversion of L-γ-glutamylcysteine to glutathione. The enzyme has been found and characterized in Arabidopsis confirming its molecular function by recombinant expressed protein and functional complementation of glutathione synthase deficient heterologous organisms [PMID 8612643] [PMID 8914526] [PMID 15302873].

Interestingly, this pathway, and more specifically, 5OP, may be a significant contributor to glutamate pools in the leaves, flowers, and siliques (but not roots) of Arabidopsis plants [PMID 18768907].

Steps:
1. glutathione => 5-oxo-L-proline + L-cysteinylglycine (RXNQT-4304)
   no enzyme is linked to this step in the database
   follows step 5
2. L-cysteinylglycine + H2O => L-cysteine + glycine (EC 3.4.13.18; RXN-6622)
   no enzyme is linked to this step in the database
3. 5-oxo-L-proline + 2 H2O + ATP => H+ + L-glutamate + phosphate + ADP (EC 3.5.2.9; 5-OXOPROLINASE-ATP-HYDROLYSING-RXN)
   enzyme: 5-oxoprolinase (ATP-hydrolyzing), encoded by Zm00039ab021520
   follows step 1, 7
4. L-glutamate + L-cysteine + ATP => γ-L-glutamyl-L-cysteine + ADP + phosphate + H+ (EC 6.3.2.2; GLUTCYSLIG-RXN)
   enzyme: glutamate--cysteine ligase, encoded by Zm00039ab240750, Zm00039ab269770, Zm00039ab362770
   follows step 2
5. glycine + γ-L-glutamyl-L-cysteine + ATP => glutathione + ADP + phosphate + H+ (EC 6.3.2.3; GLUTATHIONE-SYN-RXN)
   enzyme: glutathione synthase, encoded by Zm00039ab116230, Zm00039ab116250, Zm00039ab116270, Zm00039ab116280, Zm00039ab116400, Zm00039ab116410, Zm00039ab139460
6. glutathione => γ-L-glutamyl-L-cysteine (RXNQT-4306)
   no enzyme is linked to this step in the database
7. γ-L-glutamyl-L-cysteine => 5-oxo-L-proline (RXNQT-4305)
   no enzyme is linked to this step in the database

Genes (11): Zm00039ab021520, Zm00039ab240750, Zm00039ab269770, Zm00039ab362770, Zm00039ab116230, Zm00039ab116250, Zm00039ab116270, Zm00039ab116280, Zm00039ab116400, Zm00039ab116410, Zm00039ab139460
